# Photosynthesis > photophosphorylation > photosystem II > repair and reassembly cycle > assembly factor (HHL1)

Organism: Oryza sativa ssp. japonica
Source: MapMan bin assignment (PLAZA 5.0)

Genes assigned to this bin (1):
- LOC4329888 (protein HHL1, chloroplastic)

Identifier: 1.1.1.4.6
Parent bin: Photosynthesis > photophosphorylation > photosystem II > repair and reassembly cycle
